UMP biosynthesis via salvage pathway in Halanaeroarchaeum sulfurireducens

Class: Pyrimidine metabolism. Proteins placed by automatic annotation (unreviewed entries).

Other members. Genes: upp (HLASF_0118, A0A0F7P7F9)
